Organism: Magnolia biondii
Source: MapMan bin assignment (PLAZA 5.0)

Biosynthesis (11):
MBI01_g02367_MAGBIO, MBI01_g26625_MAGBIO, MBI05_g36571_MAGBIO, MBI05_g46137_MAGBIO, MBI09_g40287_MAGBIO, MBI13_g27163_MAGBIO, MBI16_g25112_MAGBIO, MBI16_g27092_MAGBIO, MBI16_g29184_MAGBIO, MBI16_g31338_MAGBIO, MBI19_g47928_MAGBIO

Perception and signal transduction (5):
MBI13_g00692_MAGBIO MBI14_g36882_MAGBIO MBI14_g36883_MAGBIO MBI15_g41441_MAGBIO MBI19_g05284_MAGBIO

Conjugation and degradation (6):
MBI10_g06726_MAGBIO, MBI17_g15924_MAGBIO, MBI07_g34623_MAGBIO, MBI01_g15444_MAGBIO, MBI07_g46827_MAGBIO, MBI17_g28663_MAGBIO

MapMan bin: Phytohormone action > jasmonic acid
Identifier: 11.7
Parent bin: Phytohormone action
Child terms with annotated genes: Phytohormone action > jasmonic acid > biosynthesis (11); Phytohormone action > jasmonic acid > perception and signal transduction (5); Phytohormone action > jasmonic acid > conjugation and degradation (6)
